superpathway of pyrimidine ribonucleosides salvage

Organism: Ricinus communis
Source: CastorbeanCyc enzyme list, placed on PMN pathways by enzyme name (computationally predicted pathway/genome database)

Identifier: PWY-7196
Pathway class: Pyrimidine Nucleotide Salvage
Sub-pathways: CMP phosphorylation; UTP and CTP de novo biosynthesis; pyrimidine nucleobases salvage I; pyrimidine ribonucleosides salvage I; pyrimidine ribonucleosides salvage II
Linked pathways: cytidine -> transport
Evidence in the reference record: computational

Summary (from the reference record of this pathway):
General Background The essential ribonucleoside triphosphates (UTP and CTP) can be synthesized either de novo (see superpathway of pyrimidine ribonucleotides de novo biosynthesis) or by utilizing free pyrimidine bases (uracil and cytosine) or their nucleosides (uridine and cytidine) by importing them from the environment. Both free bases and nucleosides can be imported into the cell by specialized transporters [PMID 8982282, 22616996, 22857534]. On the other hand, nucleotides (which are phosphorylated) can not be imported due to their negative charge, and thus can not be salvaged from the environment. Salvage is very important for many types of organisms and cells. Studies with the plant Arabidopsis thaliana showed that uracil salvage is necessary for early development [PMID 19563437] and that uridine salvage plays a crucial role in photoassimilate allocation and partioning [PMID 21828290]. The inability to salvage uracil caused a light-dependent dramatic pale-green to albino phenotype, dwarfism and the inability to produce viable progeny in loss-of-function mutants [PMID 19563437]. In mammals it is generally accepted that only the liver and kidney maintain de novo pyrimidine and purine synthesis, and supply other tissues and organs, including the brain, with pyrimidine nucleosides (mainly uridine) and purine nucleosides and bases for nucleotide synthesis [PMID 11782482, 15772079, 16769123]. Any of the pyrimidine bases and pyrimidine nucleosides can in theory serve as a total source of pyrimidine for ribonucleoside triphosphates biosynthesis (and subsequently for deoxyribonucleoside triphosphates synthesis). It is well documented that yeast prefer to salvage nucleobases, while animals prefer the salvage of nucleosides. About This Pathway This superpathway combines multiple routes in which some organisms (including bacteria, yeast and plants) can salvage the pyrimidine ribonucleosides cytidine and uridine and convert them to the ribonucleotide UMP, which can serve as a precursor for the synthesis of all other pyrimidine nucleotides. Since most of the salvage enzymes have higher activity with uridine, most of the available cytidine is coverted to uridine by cytidine deaminase, EC 3.5.4.5, cytidine deaminase. Uridine is then converted to UMP in one of two routes. In the first route, this transformation is achieved in a single step by the enzyme uridine kinase (EC 2.7.1.48). In most organisms this enzyme is also active with cytidine, and thus can form CMP as well (although this has not been shown yet for the plant enzymes). In the second route, uridine is first hydrolyzed to the nucleobase uracil by uridine nucleosidase (EC 3.2.2.3), and the nucleobase is phosphoribosylated to UMP by the enzyme uracil phosphoribosyltransferase (EC 2.4.2.9). Mammals have not been included in this superpathway, since they do not have the enzyme uridine nucleosidase and thus can not convert uridine to uracil. They do utilize a nucleoside kinase-based pathway (see pyrimidine nucleobases salvage I).

Reactions in order:
[pyrimidine ribonucleosides salvage II]
1. H+ + H2O + cytidine => uridine + ammonium (EC 3.5.4.5; CYTIDEAM2-RXN)
   enzyme: cytidine deaminase, encoded by 29912.T000107, 33255.T000001
2. uridine + H2O => D-ribofuranose + uracil (EC 3.2.2.3; URIDINE-NUCLEOSIDASE-RXN)
   enzyme: uridine nucleosidase, encoded by 29625.T000004
[pyrimidine nucleobases salvage I]
3. 5-phospho-α-D-ribose 1-diphosphate + uracil => diphosphate + UMP (EC 2.4.2.9; URACIL-PRIBOSYLTRANS-RXN)
   enzyme: uracil phosphoribosyltransferase, encoded by 29917.T000097, 29973.T000013, 30154.T000034, 30190.T000185, 31358.T000002
[pyrimidine ribonucleosides salvage I]
4. uridine + ATP => H+ + UMP + ADP (EC 2.7.1.48; URIDINEKIN-RXN)
   enzyme: uridine kinase, encoded by 29917.T000097, 30138.T000029, 30154.T000034, 30174.T000441, 30190.T000185, 29816.T000022, 29883.T000049
   follows step 1
5. cytidine + ATP => CMP + ADP + H+ (EC 2.7.1.48, 2.7.1.213; CYTIKIN-RXN)
   no enzyme is linked to this step in the database
[UTP and CTP de novo biosynthesis]
6. ATP + UMP => ADP + UDP (EC 2.7.4.22, 2.7.4.14; RXN-12002)
   enzyme: UMP kinase, encoded by 28077.T000004, 30074.T000015, 30136.T000016, 30147.T000470, 29709.T000049, 29815.T000016
7. ATP + UDP => ADP + UTP (EC 2.7.4.6; UDPKIN-RXN)
   no enzyme is linked to this step in the database
8. ATP + UTP + L-glutamine + H2O => 2 H+ + ADP + phosphate + CTP + L-glutamate (EC 6.3.4.2; CTPSYN-RXN)
   enzyme: CTP synthetase, encoded by 30076.T000252, 30160.T000008, 30162.T000002
[CMP phosphorylation]
9. ATP + CMP <=> ADP + CDP (EC 2.7.4.14, 2.7.4.25; RXN-11832)
   enzyme: CMP kinase, encoded by 30074.T000015, 30147.T000470, 29709.T000049
10. ATP + CDP => ADP + CTP (EC 2.7.4.6; CDPKIN-RXN)
   no enzyme is linked to this step in the database

Genes (21): 29912.T000107, 33255.T000001, 29625.T000004, 29917.T000097, 29973.T000013, 30154.T000034, 30190.T000185, 31358.T000002, 30138.T000029, 30174.T000441, 29816.T000022, 29883.T000049, 28077.T000004, 30074.T000015, 30136.T000016, 30147.T000470, 29709.T000049, 29815.T000016, 30076.T000252, 30160.T000008, 30162.T000002
